One subsystem of Minicystis-rosea (paromita98/RECONSTRUCTION-OF-GENOME-SCALE-METABOLIC-MODEL), a genome-scale metabolic model of Minicystis rosea: 6 reactions.

1. flavonoid,NADPH:oxygen oxidoreductase (3'-hydroxylating), EC 1.14.14.82, 1.14.13.21
   H+ + O2 + NADPH + Naringenin → H2O + NADP + Eriodictyol  (cytosol)
   KEGG R02442; MetaNetX MNXR107508

2. flavonoid,NADPH:oxygen oxidoreductase (3'-hydroxylating), EC 1.14.14.82, 1.14.13.21
   H+ + O2 + NADPH + Aromadendrin → H2O + NADP + Taxifolin  (cytosol)
   KEGG R03124; MetaNetX MNXR107964

3. flavonoid,NADPH:oxygen oxidoreductase (3'-hydroxylating), EC 1.14.14.82, 1.14.13.21
   H+ + O2 + NADPH + Apigenin → H2O + NADP + Luteolin  (cytosol)
   KEGG R06537; MetaNetX MNXR110330

4. flavonoid,NADPH:oxygen oxidoreductase (3'-hydroxylating), EC 1.14.14.82, 1.14.13.21
   O2 + NADPH + Luteolin → H2O + NADP + Quercetin  (cytosol)

5. flavonoid,NADPH:oxygen oxidoreductase (3'-hydroxylating), EC 1.14.14.82, 1.14.13.21
   H+ + O2 + NADPH + Liquiritigenin → H2O + NADP + Butin  (cytosol)
   KEGG R08002; MetaNetX MNXR111585

6. flavonoid,NADPH:oxygen oxidoreductase (3'-hydroxylating), EC 1.14.14.82, 1.14.13.21
   H+ + O2 + NADPH + Garbanzol → H2O + NADP + Fustin  (cytosol)
   KEGG R08032; MetaNetX MNXR111614

Subsystem: flavonol biosynthesis